Organism: uncultured Woeseiaceae bacterium, genome GCA_902167415.1 (Gammaproteobacteria); 1 of 9 orthologous groups of one pathway present.

- FtsY, Signal recognition particle GTPase FtsY (COG0552): JTBB02_V1_20028 (VUX54899.1, 351 aa)
Not found in this genome: SecA (COG0653), SecB (COG1952), SecE (COG0690), SecG (COG1314), SecY (COG0201), Srp (COG0541), YidC (COG0706), Oxa1 (COG1422)

Pathway or system: Sec pathway.
